(R)-pantothenate biosynthesis in Desulfotomaculum nigrificans CO-1-SRB

Class: Cofactor biosynthesis. Proteins placed by automatic annotation (unreviewed entries).

Sub-pathway: (R)-pantoate from 3-methyl-2-oxobutanoate
Step 1 of 2: 3-methyl-2-oxobutanoate hydroxymethyltransferase (EC 2.1.2.11). Genes: panB (Desca_0153, F6B538)
  (6R)-5,10-methylene-5,6,7,8-tetrahydrofolate + 3-methyl-2-oxobutanoate + H2O = 2-dehydropantoate + (6S)-5,6,7,8-tetrahydrofolate [RHEA:11824]

Sub-pathway: beta-alanine from L-aspartate
Step 1 of 1: aspartate 1-decarboxylase (EC 4.1.1.11). Genes: panD (Desca_0155, F6B540)
  L-aspartate + H(+) = beta-alanine + CO2 [RHEA:19497]

Sub-pathway: (R)-pantothenate from (R)-pantoate and beta-alanine
Step 1 of 1: pantoate--beta-alanine ligase (AMP-forming) (EC 6.3.2.1). Genes: panC (Desca_0154, F6B539)
  (R)-pantoate + beta-alanine + ATP = (R)-pantothenate + AMP + diphosphate + H(+) [RHEA:10912]
